MapMan bin: Cell cycle organisation > organelle division > plastid division > FtsZ ring placement > assembly factor (MinD)
Species: Zostera marina
Database: MapMan bin assignment (PLAZA 5.0)
Identifier: 13.6.1.2.1
Parent bin: Cell cycle organisation > organelle division > plastid division > FtsZ ring placement

Genes assigned to this bin (2):
- Zosma01g24070
- Zosma05g00550
